GMP biosynthesis in Psilopogon haemacephalus

Class: Purine metabolism. Proteins placed by automatic annotation (unreviewed entries).

Sub-pathway: GMP from XMP (L-Gln route)
Step 1 of 1: GMP synthase (glutamine-hydrolyzing) (EC 6.3.5.2). Genes: Gmps (PSIHAE_R12563, A0A7K9BX94)
  XMP + L-glutamine + ATP + H2O = GMP + L-glutamate + AMP + diphosphate + 2 H(+) [RHEA:11680]
